Pathway: Fructose and mannose metabolism - Thermobispora bispora
KEGG pathway tbi00051
Organism: Thermobispora bispora (Prokaryotes > Bacteria > Actinomycetota > Thermobispora)
Genes are placed on KEGG's reference pathway by orthology. The organism may not use every step.
Class: Metabolism > Carbohydrate metabolism

## GDP-Man biosynthesis, Fru-6P => GDP-Man (module M01000, complete in this genome)
(1) D-Fructose 6-phosphate <=> D-Mannose 6-phosphate. D-Mannose 6-phosphate <=> D-Fructose 6-phosphate (R00772, EC 5.3.1.8). Catalysed by mannose-6-phosphate isomerase: Tbis_3511; glucose/mannose-6-phosphate isomerase: Tbis_0758.
(2) D-Mannose 6-phosphate <=> D-Mannose 1-phosphate (R01818, EC 5.4.2.8). Catalysed by phosphomannomutase: Tbis_0686, Tbis_0756; mannose-1-phosphate guanylyltransferase / phosphomannomutase: Tbis_1692.
(3) D-Mannose 1-phosphate => GDP-mannose. GTP + D-Mannose 1-phosphate <=> Diphosphate + GDP-mannose (R00885, EC 2.7.7.13). Catalysed by mannose-1-phosphate guanylyltransferase: Tbis_0744; mannose-1-phosphate guanylyltransferase / phosphomannomutase: Tbis_1692.

## Further reactions
* GDP-mannose => GDP-4-dehydro-6-deoxy-D-mannose. GDP-mannose <=> GDP-4-dehydro-6-deoxy-D-mannose + H2O (R00888, EC 4.2.1.47). Catalysed by GDPmannose 4,6-dehydratase: Tbis_2872.
* D-Fructose 6-phosphate => D-Fructose 1,6-bisphosphate. ATP + D-Fructose 6-phosphate <=> ADP + D-Fructose 1,6-bisphosphate (R00756, EC 2.7.1.11). Catalysed by ATP-dependent phosphofructokinase / diphosphate-dependent phosphofructokinase: Tbis_1326.
* D-Fructose 1,6-bisphosphate => D-Fructose 6-phosphate. D-Fructose 1,6-bisphosphate + H2O <=> D-Fructose 6-phosphate + Orthophosphate (R00762, EC 3.1.3.11). Catalysed by fructose-1,6-bisphosphatase II: Tbis_3072.
* D-Fructose 6-phosphate <=> D-Fructose 1,6-bisphosphate. Diphosphate + D-Fructose 6-phosphate <=> Orthophosphate + D-Fructose 1,6-bisphosphate (R00764, EC 2.7.1.90). Catalysed by ATP-dependent phosphofructokinase / diphosphate-dependent phosphofructokinase: Tbis_1326.
* D-Fructose 1,6-bisphosphate <=> D-Glyceraldehyde 3-phosphate. D-Fructose 1,6-bisphosphate <=> Glycerone phosphate + D-Glyceraldehyde 3-phosphate (R01068, EC 4.1.2.13). Catalysed by fructose-bisphosphate aldolase, class II: Tbis_0178.
* D-Glyceraldehyde 3-phosphate <=> Glycerone phosphate (R01015, EC 5.3.1.1). Catalysed by triosephosphate isomerase (TIM): Tbis_1991.
* D-Fructose 1-phosphate <=> Glycerone phosphate + D-Glyceraldehyde (R02568, EC 4.1.2.13). Catalysed by fructose-bisphosphate aldolase, class II: Tbis_0178.
* 1,4-beta-D-Mannan => D-Mannose. 1,4-beta-D-Mannan + (n-1) H2O <=> n D-Mannose (R01332, EC 3.2.1.78). Catalysed by mannan endo-1,4-beta-mannosidase: Tbis_0925.
* alpha-D-Glucose <=> D-Fructose (R00878, EC 5.3.1.5). Catalysed by xylose isomerase: Tbis_0150.
* D-Allose 6-phosphate <=> D-Allulose 6-phosphate (R09030, EC 5.3.1.6). Catalysed by ribose 5-phosphate isomerase B: Tbis_2531.

## Modules complete in this genome
* GDP-Man biosynthesis, Fru-6P => GDP-Man (M01000)
